# Vitamin B6 metabolism - Serratia nevei
KEGG pathway snev00750
Organism: Serratia nevei (Prokaryotes > Bacteria > Enterobacteria > Serratia)
Genes are placed on KEGG's reference pathway by orthology. The organism may not use every step.
Class: Metabolism > Metabolism of cofactors and vitamins

Pyridoxal phosphate biosynthesis, erythrose-4P => pyridoxal-P (module M00124, complete in this genome):
1) D-Erythrose 4-phosphate <=> 4-Phospho-D-erythronate. D-Erythrose 4-phosphate + NAD+ + H2O <=> 4-Phospho-D-erythronate + NADH + H+ (R01825, EC 1.2.1.72). Catalysed by D-erythrose 4-phosphate dehydrogenase: epd (OI978_11130).
2) 4-Phospho-D-erythronate <=> 2-Oxo-3-hydroxy-4-phosphobutanoate. 4-Phospho-D-erythronate + NAD+ <=> 2-Oxo-3-hydroxy-4-phosphobutanoate + NADH + H+ (R04210, EC 1.1.1.290). Catalysed by erythronate-4-phosphate dehydrogenase: pdxB (OI978_15190).
3) 2-Oxo-3-hydroxy-4-phosphobutanoate <=> O-Phospho-4-hydroxy-L-threonine. O-Phospho-4-hydroxy-L-threonine + 2-Oxoglutarate <=> 2-Oxo-3-hydroxy-4-phosphobutanoate + L-Glutamate (R05085, EC 2.6.1.52). Catalysed by phosphoserine aminotransferase: serC (OI978_24965).
4) O-Phospho-4-hydroxy-L-threonine => 2-Amino-3-oxo-4-phosphonooxybutyrate. O-Phospho-4-hydroxy-L-threonine + NAD+ <=> 2-Amino-3-oxo-4-phosphonooxybutyrate + NADH + H+ (R05681, EC 1.1.1.262). Catalysed by 4-hydroxythreonine-4-phosphate dehydrogenase: pdxA (OI978_03130), pdxA (OI978_25495).
5) 2-Amino-3-oxo-4-phosphonooxybutyrate => 3-Amino-2-oxopropyl phosphate. 2-Amino-3-oxo-4-phosphonooxybutyrate <=> 3-Amino-2-oxopropyl phosphate + CO2 (R07406, EC 1.1.1.262). Catalysed by 4-hydroxythreonine-4-phosphate dehydrogenase: pdxA.
6) 3-Amino-2-oxopropyl phosphate => Pyridoxine phosphate. 3-Amino-2-oxopropyl phosphate + 1-Deoxy-D-xylulose 5-phosphate <=> Pyridoxine phosphate + Orthophosphate + 2 H2O (R05838, EC 2.6.99.2). Catalysed by pyridoxine 5-phosphate synthase: pdxJ (OI978_13340).
7) Pyridoxine phosphate => Pyridoxal phosphate. Pyridoxine phosphate + Oxygen <=> Hydrogen peroxide + Pyridoxal phosphate (R00278, EC 1.4.3.5). Catalysed by pyridoxamine 5'-phosphate oxidase: pdxH (OI978_19225).

Further reactions:
O-Phospho-4-hydroxy-L-threonine => 4-Hydroxy-L-threonine. O-Phospho-4-hydroxy-L-threonine + H2O <=> 4-Hydroxy-L-threonine + Orthophosphate (R05086, EC 4.2.3.1). Catalysed by threonine synthase: thrC (OI978_03310).
Pyridoxal => Pyridoxal phosphate. ATP + Pyridoxal <=> ADP + Pyridoxal phosphate (R00174, EC 2.7.1.35). Catalysed by pyridoxine kinase: pdxY (OI978_19235), OI978_21095.
Pyridoxine <=> Pyridoxal. Pyridoxine + Oxygen <=> Pyridoxal + Hydrogen peroxide (R01711, EC 1.4.3.5). Catalysed by pyridoxamine 5'-phosphate oxidase: pdxH.
Pyridoxine => Pyridoxine phosphate. ATP + Pyridoxine <=> ADP + Pyridoxine phosphate (R01909, EC 2.7.1.35). Catalysed by pyridoxine kinase: pdxY, OI978_21095.
Pyridoxamine phosphate => Pyridoxal phosphate. Pyridoxamine phosphate + H2O + Oxygen <=> Pyridoxal phosphate + Ammonia + Hydrogen peroxide (R00277, EC 1.4.3.5). Catalysed by pyridoxamine 5'-phosphate oxidase: pdxH.
Pyridoxamine <=> Pyridoxal. Pyridoxamine + H2O + Oxygen <=> Pyridoxal + Ammonia + Hydrogen peroxide (R01710, EC 1.4.3.5). Catalysed by pyridoxamine 5'-phosphate oxidase: pdxH.
Pyridoxamine => Pyridoxamine phosphate. ATP + Pyridoxamine <=> ADP + Pyridoxamine phosphate (R02493, EC 2.7.1.35). Catalysed by pyridoxine kinase: pdxY, OI978_21095.

Modules complete in this genome:
Pyridoxal phosphate biosynthesis, erythrose-4P => pyridoxal-P (M00124)
